Pathway: Biosynthesis of various antibiotics - Stappia indica
KEGG pathway siw00998
Organism: Stappia indica (Prokaryotes > Bacteria > Alphaproteobacteria > Stappia)
Derived from the reference map by orthology, which does not show that the pathway is active here.
Class: Metabolism > Biosynthesis of other secondary metabolites

## Reactions
  Anthraniloyl-CoA => 2-Methylquinolin-4-ol. Anthraniloyl-CoA + 2 Malonyl-CoA <=> 2-Methylquinolin-4-ol + 3 CO2 + 3 CoA (R12049, EC 2.3.1.-). Catalysed by acyl carrier protein: GH266_01055, GH266_03045, GH266_03180, GH266_11495.
  Phosphoenolpyruvate <=> 3-Phosphonopyruvate (R00661, EC 5.4.2.9). Catalysed by phosphoenolpyruvate phosphomutase: aepX (GH266_09715).
  3-Phosphonopyruvate => Phosphonoacetaldehyde. 3-Phosphonopyruvate <=> Phosphonoacetaldehyde + CO2 (R04053, EC 4.1.1.82). Catalysed by phosphonopyruvate decarboxylase: aepY (GH266_09710).
